Organism: Hordeum vulgare
Source: MapMan bin assignment (PLAZA 5.0)

Genes assigned to this bin (7):
Horvu_MOREX_2H01G215100, Horvu_MOREX_4H01G034200, Horvu_MOREX_4H01G439800, Horvu_MOREX_5H01G037900, Horvu_MOREX_5H01G057400, Horvu_MOREX_5H01G545600, Horvu_MOREX_6H01G507800

MapMan bin: RNA biosynthesis > transcriptional regulation > NF-Y transcription factor complex > component NF-YA
Identifier: 15.5.49.1
Parent bin: RNA biosynthesis > transcriptional regulation > NF-Y transcription factor complex
